IMP biosynthesis via de novo pathway in Hymenobacter lutimineralis

Class: Purine metabolism. Proteins placed by automatic annotation (unreviewed entries).

Sub-pathway: IMP from 5-formamido-1-(5-phospho-D-ribosyl)imidazole-4-carboxamide
Step 1 of 1: IMP cyclohydrolase (EC 3.5.4.10); phosphoribosylaminoimidazolecarboxamide formyltransferase (EC 2.1.2.3). Genes: purH (FY528_09745, A0A5D6V3L0)
  IMP + H2O = 5-formamido-1-(5-phospho-D-ribosyl)imidazole-4-carboxamide [RHEA:18445]
  (6R)-10-formyltetrahydrofolate + 5-amino-1-(5-phospho-beta-D-ribosyl)imidazole-4-carboxamide = 5-formamido-1-(5-phospho-D-ribosyl)imidazole-4-carboxamide + (6S)-5,6,7,8-tetrahydrofolate [RHEA:22192]

Sub-pathway: N(1)-(5-phospho-D-ribosyl)glycinamide from 5-phospho-alpha-D-ribose 1-diphosphate
Step 1 of 2: amidophosphoribosyltransferase (EC 2.4.2.14). Genes: purF (FY528_05435, A0A5D6VBZ7)
  5-phospho-beta-D-ribosylamine + L-glutamate + diphosphate = 5-phospho-alpha-D-ribose 1-diphosphate + L-glutamine + H2O [RHEA:14905]
Step 2 of 2: phosphoribosylamine--glycine ligase (EC 6.3.4.13). Genes: purD (FY528_05445, A0A5D6VDU8)
  5-phospho-beta-D-ribosylamine + glycine + ATP = N(1)-(5-phospho-beta-D-ribosyl)glycinamide + ADP + phosphate + H(+) [RHEA:17453]

Sub-pathway: N(2)-formyl-N(1)-(5-phospho-D-ribosyl)glycinamide from N(1)-(5-phospho-D-ribosyl)glycinamide (10-formyl THF route)
Step 1 of 1: phosphoribosylglycinamide formyltransferase 1 (EC 2.1.2.2). Genes: purN (FY528_05440, A0A5D6VA42)
  N(1)-(5-phospho-beta-D-ribosyl)glycinamide + (6R)-10-formyltetrahydrofolate = N(2)-formyl-N(1)-(5-phospho-beta-D-ribosyl)glycinamide + (6S)-5,6,7,8-tetrahydrofolate + H(+) [RHEA:15053]

Sub-pathway: 5-amino-1-(5-phospho-D-ribosyl)imidazole from N(2)-formyl-N(1)-(5-phospho-D-ribosyl)glycinamide
Step 1 of 2: phosphoribosylformylglycinamidine synthase (EC 6.3.5.3). Genes: purL (FY528_05470, A0A5D6VDD3)
  N(2)-formyl-N(1)-(5-phospho-beta-D-ribosyl)glycinamide + L-glutamine + ATP + H2O = 2-formamido-N(1)-(5-O-phospho-beta-D-ribosyl)acetamidine + L-glutamate + ADP + phosphate + H(+) [RHEA:17129]
Step 2 of 2: phosphoribosylformylglycinamidine cyclo-ligase (EC 6.3.3.1). Genes: FY528_05430 (A0A5D6V9U0)
  2-formamido-N(1)-(5-O-phospho-beta-D-ribosyl)acetamidine + ATP = 5-amino-1-(5-phospho-beta-D-ribosyl)imidazole + ADP + phosphate + H(+) [RHEA:23032]

Sub-pathway: 5-amino-1-(5-phospho-D-ribosyl)imidazole-4-carboxylate from 5-amino-1-(5-phospho-D-ribosyl)imidazole (N5-CAIR route)
Step 1 of 2: 5-(carboxyamino)imidazole ribonucleotide synthase (EC 6.3.4.18). Genes: purK (FY528_12700, A0A5D6UXY1)
  5-amino-1-(5-phospho-beta-D-ribosyl)imidazole + hydrogencarbonate + ATP = 5-carboxyamino-1-(5-phospho-D-ribosyl)imidazole + ADP + phosphate + 2 H(+) [RHEA:19317]
Step 2 of 2: 5-(carboxyamino)imidazole ribonucleotide mutase (EC 5.4.99.18). Genes: purE (FY528_18115, A0A5D6USA1), purE (FY528_12705, A0A5D6V0J5)
  5-carboxyamino-1-(5-phospho-D-ribosyl)imidazole + H(+) = 5-amino-1-(5-phospho-D-ribosyl)imidazole-4-carboxylate [RHEA:13193]

Sub-pathway: 5-amino-1-(5-phospho-D-ribosyl)imidazole-4-carboxamide from 5-amino-1-(5-phospho-D-ribosyl)imidazole-4-carboxylate
Step 1 of 2: phosphoribosylaminoimidazolesuccinocarboxamide synthase (EC 6.3.2.6). Genes: purC (FY528_05460, A0A5D6VBR1)
  5-amino-1-(5-phospho-D-ribosyl)imidazole-4-carboxylate + L-aspartate + ATP = (2S)-2-[5-amino-1-(5-phospho-beta-D-ribosyl)imidazole-4-carboxamido]succinate + ADP + phosphate + 2 H(+) [RHEA:22628]
Step 2 of 2: adenylosuccinate lyase (EC 4.3.2.2). Genes: purB (FY528_19610, A0A5D6UST9)
  (2S)-2-[5-amino-1-(5-phospho-beta-D-ribosyl)imidazole-4-carboxamido]succinate = 5-amino-1-(5-phospho-beta-D-ribosyl)imidazole-4-carboxamide + fumarate [RHEA:23920]
  N(6)-(1,2-dicarboxyethyl)-AMP = fumarate + AMP [RHEA:16853]

Sub-pathway: formate from 10-formyl-5,6,7,8-tetrahydrofolate
Step 1 of 1: formyltetrahydrofolate deformylase (EC 3.5.1.10). Genes: purU (FY528_01235, A0A5D6VH07)
  (6R)-10-formyltetrahydrofolate + H2O = (6S)-5,6,7,8-tetrahydrofolate + formate + H(+) [RHEA:19833]
